Organism: Zea mays CML333
Source: MaizeGDB_E2P2_CML333 E2P2 pathway table (computationally predicted pathway/genome database)

Reaction steps:
1. chlorophyllide b + phytyl diphosphate + 2 H+ => chlorophyll b + diphosphate (EC 2.5.1.62)
   no enzyme is linked to this step in the database
   follows step 7
2. chlorophyll b + NAD(P)H => 71-hydroxychlorophyll a + NAD(P)+ (EC 1.1.1.294)
   enzyme: chlorophyll(ide) b reductase, encoded by Zm00026ab119330, Zm00026ab220710
3. 71-hydroxychlorophyll a + 2 reduced ferredoxin [iron-sulfur] cluster + 2 H+ => chlorophyll a + 2 oxidized ferredoxin [iron-sulfur] cluster + H2O (EC 1.17.7.2)
   enzyme: 7-hydroxymethyl chlorophyll a reductase, encoded by Zm00026ab038050
4. chlorophyll a + diphosphate => chlorophyllide a + phytyl diphosphate + H+ (EC 2.5.1.62)
   enzyme: chlorophyll synthase, encoded by Zm00026ab289240
5. chlorophyllide a + dioxygen + NADPH + H+ => 71-hydroxychlorophyllide a + H2O + NADP+ (EC 1.13.12.14)
   no enzyme is linked to this step in the database
6. 71-hydroxychlorophyllide a + dioxygen + NADPH + H+ => 71-dihydroxychlorophyllide a + H2O + NADP+ (EC 1.13.12.14)
   no enzyme is linked to this step in the database
7. 71-dihydroxychlorophyllide a => chlorophyllide b + H2O (spontaneous)

Genes (4): Zm00026ab119330, Zm00026ab220710, Zm00026ab038050, Zm00026ab289240

This is the pathway chlorophyll cycle

Identifier: PWY-5068
Synonyms: chlorophyll b biosynthesis
Pathway class: Chlorophyll a Biosynthesis
Linked pathways: chlorophyll a -> chlorophyll a degradation I; phytyl diphosphate -> phytyl diphosphate biosynthesis; chlorophyllide a -> 3,8-divinyl-chlorophyllide a biosynthesis I (aerobic, light-dependent)
Evidence in the reference record: computational
References: PMID 9770552

Summary (from the reference record of this pathway):
General Information: Chlorophyll a (Chla) and chlorophyll b (Chlb) are the light harvesting pigments that function to capture photons and transfer them to the reaction centers. Chla and Chlb share the same structure except for the side chain at C-7 which is a methyl group in Chla and a formyl group in Chlb. Whereas the biosynthesis of Chla has been widely reported (see chlorophyll a biosynthesis I and chlorophyll a biosynthesis II), that of Chlb has been more elusive. Although it has long been known that Chla appears before Chlb when chlorophyll synthesis begins, little was known of the formation of the formyl group of Chlb. The discovery of the chlorophyllide a oxidase (CAO) showed that this enzyme was sufficient for the transition of a- to b-type chlorophyll pigments [PMID 10758481, 10468639]. The subsequent reduction of Chlb, back to Chla (and its hydrolysis to chlorophyllide a) suggested the existence of a cyclic pathway for chlorophylls interconversion [PMID 8576141, 16228557].
